Organism: Helianthus annuus
Source: SunflowerCyc enzyme list, placed on PMN pathways by enzyme name (computationally predicted pathway/genome database)

Reactions in order:
1. GTP + H2O => H+ + formate + 7,8-dihydroneopterin 3'-triphosphate (EC 3.5.4.16)
   enzyme: GTP cyclohydrolase I, encoded by HanXRQChr01g0015341
2. 7,8-dihydroneopterin 3'-triphosphate + H2O => H+ + 7,8-dihydroneopterin 3'-phosphate + diphosphate (EC 3.6.1.67)
   enzyme: dihydroneopterin triphosphate diphosphatase, encoded by HanXRQChr16g0528791, HanXRQChr16g0528801, HanXRQChr08g0214461
3. 7,8-dihydroneopterin 3'-phosphate + H2O => D-erythro-7,8-dihydroneopterin + phosphate (EC 3.6.1)
   no enzyme is linked to this step in the database
4. D-erythro-7,8-dihydroneopterin => glycolaldehyde + 6-(hydroxymethyl)-7,8-dihydropterin (EC 4.1.2.25)
   enzyme: dihydroneopterin aldolase, encoded by HanXRQChr13g0398651, HanXRQChr01g0028311, HanXRQChr02g0053341
5. 6-(hydroxymethyl)-7,8-dihydropterin + ATP => H+ + (7,8-dihydropterin-6-yl)methyl diphosphate + AMP (EC 2.7.6.3)
   enzyme: 2-amino-4-hydroxy-6-hydroxymethyldihydropteridine diphosphokinase, encoded by HanXRQChr04g0120931, HanXRQChr04g0120941, HanXRQChr12g0375111, HanXRQChr03g0092011, HanXRQChr15g0477151
6. chorismate + L-glutamine => 4-amino-4-deoxychorismate + L-glutamate (EC 2.6.1.85)
   enzyme: 4-amino-4-deoxychorismate synthase, encoded by HanXRQChr08g0208591
7. 4-amino-4-deoxychorismate => H+ + 4-aminobenzoate + pyruvate (EC 4.1.3.38)
   enzyme: aminodeoxychorismate lyase, encoded by HanXRQChr16g0510921, HanXRQChr04g0105871, HanXRQChr13g0389501, HanXRQChr03g0070591
8. (7,8-dihydropterin-6-yl)methyl diphosphate + 4-aminobenzoate => 7,8-dihydropteroate + diphosphate (EC 2.5.1.15)
   enzyme: dihydropteroate synthase, encoded by HanXRQChr04g0120931, HanXRQChr04g0120941, HanXRQChr12g0375111, HanXRQChr03g0092011, HanXRQChr15g0477151
   follows step 5
9. L-glutamate + 7,8-dihydropteroate + ATP => H+ + 7,8-dihydrofolate monoglutamate + phosphate + ADP (EC 6.3.2.12)
   enzyme: dihydrofolate synthetase, encoded by HanXRQChr14g0462841
10. a 7,8-dihydrofolate + NADPH + H+ => a tetrahydrofolate + NADP+ (EC 1.5.1.3)
   enzyme: dihydrofolate reductase, encoded by HanXRQChr13g0426581, HanXRQChr14g0444921, HanXRQChr03g0073361, HanXRQChr15g0486871, HanXRQChr02g0046831, HanXRQChr02g0046841
11. a tetrahydrofolate + L-glutamate + ATP => a tetrahydrofolate + ADP + phosphate (EC 6.3.2.17)
   enzyme: folylpoly-alpha-glutamate synthetase, encoded by HanXRQChr09g0247031, HanXRQChr02g0039031, HanXRQChr08g0221221, HanXRQChr10g0298631
12. 5,6,7,8-tetrahydrofolate + L-glutamate + ATP => 2 H+ + THF-L-glutamate + ADP + phosphate (EC 6.3.2.17)
   enzyme: Tetrahydrofolate synthase, encoded by HanXRQChr09g0247031, HanXRQChr02g0039031, HanXRQChr08g0221221, HanXRQChr10g0298631
   follows step 10
13. UDP-α-D-glucose + 4-aminobenzoate => p-aminobenzoate-β-D-glucopyranosyl ester + UDP
   no enzyme is linked to this step in the database
   follows step 7
14. a 5,10-methenyltetrahydrofolate + H2O <=> an N10-formyltetrahydrofolate + H+ (EC 3.5.4.9)
   enzyme: methenyltetrahydrofolate cyclohydrolase, encoded by HanXRQChr10g0284491, HanXRQChr04g0121621, HanXRQChr01g0000651, HanXRQChr15g0483701
15. an N10-formyltetrahydrofolate + ADP + phosphate <=> a tetrahydrofolate + ATP + formate (EC 6.3.4.3)
   enzyme: formate:tetrahydropteroylpolyglutamate ligase, encoded by HanXRQChr07g0196791, HanXRQChr11g0344961

Genes (34): HanXRQChr01g0015341, HanXRQChr16g0528791, HanXRQChr16g0528801, HanXRQChr08g0214461, HanXRQChr13g0398651, HanXRQChr01g0028311, HanXRQChr02g0053341, HanXRQChr04g0120931, HanXRQChr04g0120941, HanXRQChr12g0375111, HanXRQChr03g0092011, HanXRQChr15g0477151, HanXRQChr08g0208591, HanXRQChr16g0510921, HanXRQChr04g0105871, HanXRQChr13g0389501, HanXRQChr03g0070591, HanXRQChr14g0462841, HanXRQChr13g0426581, HanXRQChr14g0444921, HanXRQChr03g0073361, HanXRQChr15g0486871, HanXRQChr02g0046831, HanXRQChr02g0046841, HanXRQChr09g0247031, HanXRQChr02g0039031, HanXRQChr08g0221221, HanXRQChr10g0298631, HanXRQChr10g0284491, HanXRQChr04g0121621, HanXRQChr01g0000651, HanXRQChr15g0483701, HanXRQChr07g0196791, HanXRQChr11g0344961

The pathway described above is: tetrahydrofolate biosynthesis II

Identifier: PWY-3742
Pathway class: Folate Biosynthesis
Evidence in the reference record: computational

Summary (from the reference record of this pathway):
General information: Tetrahydrofolate (vitamin B9) and its derivatives, commonly termed folates, are vital cofactors for enzymes mediating one-carbon-transfer reactions [PMID 9190084] [PMID 10785666]. Folates are involved in a wide range of key metabolic functions including the biosynthesis of methionine, purines, thymidylate and panthotenate. In plants folates are also involved in photorespiration, amino acid metabolism and chloroplastic protein biosynthesis [PMID 11960743] [PMID 12644692]. The fluxes through C1 pathways mediated by folates are especially high for methylated compounds such as the secondary metabolites lignin, alkaloids and betaines and for primary metabolites such as choline, pectine and chlorophyll [PMID 11337394]. Although the biosynthetic steps in microbial folate biosynthesis essentially mirror the plant variant several differences are noteworthy. In contrast to the bacteria pathway (superpathway of tetrahydrofolate biosynthesis and salvage) which predominantly takes place in the cytosol, the plant variant of tetrahydrofolate biosynthesis is split between three subcellular compartments [PMID 11960743]. Several plant enzymes involved in the tetrahydrofolate biosynthesis differ from their microbial counterparts with regard to functionality, regulation and composition [PMID 9190084] [PMID 14745019] [PMID 15500462]. Plants prefer the polyglutamylated forms of folates (compare folate polyglutamylation, folate polyglutamylation II) since the turnover rate of those compounds is markedly increased [PMID 9190084] and meets the high demands for folates as observed in plants [PMID 11960743]. In addition the conjugated forms of folate facilitate the retention of the vitamin within the cell and its subcellular compartments [PMID 1916088]. Bacteria, fungi, and plants synthesize folates de novo, but humans are unable to synthesize folate and need a dietary supply. Lack of folate is the most serious vitamin deficiency decease for humans and results in reduced DNA synthesis and cell division rate. Folates are, to a varying degree, all unstable, due to the oxidative cleavage into pteridine and pPABA glutamate moieties which is additionally promoted by light. The high demand for folate in fundamental metabolic processes and their chemical susceptibility to oxygen and light may be part of the difficulties to prevent folate deficiency even in highly developed countries and has aroused intensive research to genetically engineer the folate biosynthetic pathway. Special information: Folates are tripartite molecules and are made up of pterin, p-aminobenzoate (pABA) and glutamate moieties. In plants the pterin moiety is formed from GTP in the cytosol, which couples to pABA (synthesized in plastids) in mitochondria followed by subsequent glutamylation and reduction steps which may take place in cytosol, mitochondria and plastids [PMID 11960743] [PMID 11752472]. The one-carbon units are either attached to the N-5 of the pterin moiety, to the N-10 of the pAPA moiety or are brigded in between those two (e.g. 5,10-methenyl or methylene-THF). Increased efforts in research to unravel the plant folate biosynthesis have recently resulted in the cloning of the missing plant enzymes - aminodeoxychorismate synthase (ADCS) [PMID 14745019], aminodeoxychorismate lyase (ADC lyase) [PMID 15500462] and dihydroneopterin aldolase (DHN aldolase) [PMID 15107504] [PMID 15165863]completing the enzymatic steps in folate biosynthesis. In the pABA branch a reaction unique to plants has been identified, which reversibly converts pABA to its glucose ester by a cytosolic glucosyltransferase. It has been shown that most of the pAPA in plants exists as glucose ester. Although the physiological function of this reaction remains to be elucidated the glucose ester was proposed to be involved in storage and transportation processes of pAPA [PMID 12668665]. The complete set of folate enzymes is only present in mitochondria. However, the recent discovery that folylpolyglutamate synthases are present in cytosol, mitochondria and plastids with each of them encoded by a different gene in Arabidopsis thaliana [PMID 11752472] points to the fact that at least parts of the pathway can be carried out independently in those compartments. Interestingly, the enzyme hydrolyzing the polyglutamylated folates (γ-glutamyl hydrolase) has been found to be an extracellular enzyme in plants [PMID 8912628]. Consequently, the transport and exact conversion of folates and their derivatives within the different cell compartments and their regulation pattern remains to be clarified before successfully attempting the endeavor to genetically engineer this pathway.
